One subsystem of AGORA2 Bacteroides fragilis ERR2221134, a genome-scale metabolic model of Bacteroides fragilis ERR2221134, version 2.01: 23 reactions and 11 genes.

1. adenosylcobyric acid synthase (glutamine-hydrolysing), EC 6.3.5.10
   Adenosyl cobyrinate diamide + 4 ATP + 4 L-glutamine + 4 H2O -> adenosyl-cobyric acid + 4 ADP + 4 L-glutamate + 4 H+ + 4 phosphate  (cytosol)
   Genes: ERR2221134.contigs.RAST.CDS.4160
   MetaNetX MNXR81554

2. adenosylcobinamide-phosphate synthase, EC 6.3.1.10
   adenosyl-cobyric acid + 1-Aminopropan-2-ol + ATP -> Adenosyl cobinamide + ADP + H+ + phosphate  (cytosol)
   Genes: ERR2221134.contigs.RAST.CDS.4158
   MetaNetX MNXR81553

3. Adenosyl cobinamide kinase, EC 2.7.1.156
   Adenosyl cobinamide + ATP -> Adenosyl cobinamide phosphate + ADP + H+  (cytosol)
   Genes: ERR2221134.contigs.RAST.CDS.4154
   MetaNetX MNXR81559

4. Adenosyl cobinamide phosphate guanyltransferase, EC 2.7.1.156
   Adenosyl cobinamide phosphate + GTP + H+ -> Adenosine-GDP-cobinamide + Diphosphate  (cytosol)
   Genes: ERR2221134.contigs.RAST.CDS.4154
   MetaNetX MNXR356

5. Adenosylcobalamin 5-phosphate synthase, EC 3.1.3.73
   Adenosine-GDP-cobinamide + N1-(alpha-D-ribosyl)-5,6-dimethylbenzimidazole -> Adenosylcobalamin + GMP + H+  (cytosol)
   Genes: ERR2221134.contigs.RAST.CDS.4156
   MetaNetX MNXR81563

6. Adenosyl cobinamide kinase (GTP), EC 2.7.1.156
   Adenosyl cobinamide + GTP -> Adenosyl cobinamide phosphate + GDP + H+  (cytosol)
   Genes: ERR2221134.contigs.RAST.CDS.4154
   MetaNetX MNXR85460

7. Cobinamide adenyltransferase, EC 2.5.1.17
   ATP + Cobinamide + H+ <-> Adenosyl cobinamide + triphosphate(5-)  (cytosol)
   MetaNetX MNXR81868

8. adenosylcobinamide-phosphate synthase, EC 6.3.1.10
   adenosyl-cobyric acid + D-1-Aminopropan-2-ol O-phosphate + ATP -> Adenosyl cobinamide phosphate + ADP + H+ + phosphate  (cytosol)
   Genes: ERR2221134.contigs.RAST.CDS.4158
   MetaNetX MNXR469

9. precorrin-8X methylmutase, EC 5.4.1.2
   cobalt-precorrin 8 <-> Cobyrinate  (cytosol)
   Genes: ERR2221134.contigs.RAST.CDS.4185
   MetaNetX MNXR82041

10. Oxygen Independent coproporphyrinogen-III oxidase, EC 1.3.99.22
   2 S-Adenosyl-L-methionine + Coproporphyrinogen III -> 2 CO2 + 2 5-Deoxyadenosine + 2 L-methionine + Protoporphyrinogen IX  (cytosol)
   Genes: ERR2221134.contigs.RAST.CDS.3743
   MetaNetX MNXR1273

11. precorrin-3B C17-methyltransferase, EC 2.1.1.131
   S-Adenosyl-L-methionine + Precorrin 3B -> S-Adenosyl-L-homocysteine + 3 H+ + Precorrin 4  (cytosol)
   Genes: ERR2221134.contigs.RAST.CDS.4185
   MetaNetX MNXR4114

12. precorrin-4 C11-methyltransferase, EC 2.1.1.133
   S-Adenosyl-L-methionine + Precorrin 4 -> S-Adenosyl-L-homocysteine + H+ + Precorrin 5  (cytosol)
   Genes: ERR2221134.contigs.RAST.CDS.4187
   MetaNetX MNXR4113

13. precorrin-8X methylmutase, EC 5.4.1.2
   H+ + Precorrin 8 -> Hydrogenobyrinate  (cytosol)
   Genes: ERR2221134.contigs.RAST.CDS.4185
   MetaNetX MNXR83577

14. alpha-ribazole 5-phosphate phosphatase, EC 3.1.3.-
   N1-(5-Phospho-alpha-D-ribosyl)-5,6-dimethylbenzimidazole + H2O -> phosphate + N1-(alpha-D-ribosyl)-5,6-dimethylbenzimidazole  (cytosol)
   Genes: ERR2221134.contigs.RAST.CDS.4157
   MetaNetX MNXR4671

15. threonine-phosphate decarboxylase, EC 4.1.1.81
   H+ + L-Threonine O-3-phosphate -> D-1-Aminopropan-2-ol O-phosphate + CO2  (cytosol)
   Genes: ERR2221134.contigs.RAST.CDS.4159
   MetaNetX MNXR5061

16. uroporphyrinogen methyltransferase, EC 2.1.1.107
   2 S-Adenosyl-L-methionine + Uroporphyrinogen III -> 2 S-Adenosyl-L-homocysteine + dihydrosirohydrochlorin + H+  (cytosol)
   MetaNetX MNXR5286

17. precorrin-2 C20-methyltransferase, EC 2.1.1.130
   S-Adenosyl-L-methionine + dihydrosirohydrochlorin -> S-Adenosyl-L-homocysteine + H+ + Precorrin 3 A  (cytosol)
   Genes: ERR2221134.contigs.RAST.CDS.3952
   MetaNetX MNXR4115

18. sirohydrochlorin dehydrogenase (NAD), EC 1.3.1.76, 2.1.1.107
   dihydrosirohydrochlorin + NAD+ -> H+ + NADH + sirohydrochlorin  (cytosol)
   MetaNetX MNXR69898

19. sirohydrochlorin cobaltochelatase, irreversible, EC 4.99.1.3
   Co2+ + sirohydrochlorin -> cobalt-precorrin 2 + H+  (cytosol)
   Genes: ERR2221134.contigs.RAST.CDS.4182
   MetaNetX MNXR85382

20. precorrin-2 C20-methyltransferase, EC 2.1.1.130
   S-Adenosyl-L-methionine + cobalt-precorrin 2 -> S-Adenosyl-L-homocysteine + cobalt-precorrin 3 + H+  (cytosol)
   Genes: ERR2221134.contigs.RAST.CDS.3952
   MetaNetX MNXR82029

21. precorrin-3B C17-methyltransferase, EC 2.1.1.131
   S-Adenosyl-L-methionine + cobalt-precorrin 3 -> S-Adenosyl-L-homocysteine + cobalt-precorrin 4  (cytosol)
   Genes: ERR2221134.contigs.RAST.CDS.4185
   MetaNetX MNXR68567

22. precorrin-4 C11-methyltransferase, EC 2.1.1.133
   S-Adenosyl-L-methionine + cobalt-precorrin 4 -> S-Adenosyl-L-homocysteine + cobalt-precorrin 5 + H+  (cytosol)
   Genes: ERR2221134.contigs.RAST.CDS.4187
   MetaNetX MNXR68568

23. sirohydrochlorin ferrochelatase, EC 2.1.1.107, 1.3.1.76, 4.99.1.4
   Fe2+ + sirohydrochlorin -> 3 H+ + Siroheme  (cytosol)
   Genes: ERR2221134.contigs.RAST.CDS.4182
   MetaNetX MNXR69900

Genes: ERR2221134.contigs.RAST.CDS.4154, ERR2221134.contigs.RAST.CDS.4158, ERR2221134.contigs.RAST.CDS.4160, ERR2221134.contigs.RAST.CDS.4156, ERR2221134.contigs.RAST.CDS.3952, ERR2221134.contigs.RAST.CDS.4185, ERR2221134.contigs.RAST.CDS.4187, ERR2221134.contigs.RAST.CDS.3743, ERR2221134.contigs.RAST.CDS.4157, ERR2221134.contigs.RAST.CDS.4182, ERR2221134.contigs.RAST.CDS.4159

Subsystem: Vitamin B12 metabolism